MapMan bin: Coenzyme metabolism > NAD/NADP biosynthesis
Species: Lotus japonicus
Database: MapMan bin assignment (PLAZA 5.0)
Identifier: 7.9
Parent bin: Coenzyme metabolism
Child terms with annotated genes: Coenzyme metabolism > NAD/NADP biosynthesis > de-novo pathway (3); Coenzyme metabolism > NAD/NADP biosynthesis > Preiss-Handler salvage pathway (4); Coenzyme metabolism > NAD/NADP biosynthesis > nicotinamide/nicotinate mononucleotide adenylyltransferase (3); Coenzyme metabolism > NAD/NADP biosynthesis > NAD synthase (2); Coenzyme metabolism > NAD/NADP biosynthesis > NAD kinase (5); Coenzyme metabolism > NAD/NADP biosynthesis > NAD homeostasis (1)

Coenzyme metabolism > NAD/NADP biosynthesis > de-novo pathway (3):
- Lj2g0003652
- Lj2g0026373
- Lj4g0018547

Coenzyme metabolism > NAD/NADP biosynthesis > Preiss-Handler salvage pathway (4):
Lj4g0020285 Lj4g0005984 Lj4g0002336 Lj2g0027544

Coenzyme metabolism > NAD/NADP biosynthesis > nicotinamide/nicotinate mononucleotide adenylyltransferase (3):
LjContig00081g0004731 Lj1g0004670 Lj3g0007860

Coenzyme metabolism > NAD/NADP biosynthesis > NAD synthase (2):
Lj4g0018300, Lj4g0016220

Coenzyme metabolism > NAD/NADP biosynthesis > NAD kinase (5):
Lj1g0024618, Lj1g0027388, Lj3g0000598, Lj3g0003080, Lj3g0006919

Coenzyme metabolism > NAD/NADP biosynthesis > NAD homeostasis (1):
- Lj3g0000213
